Tyrosine metabolism in Klebsiella oxytoca CAV1335
Subsystem of AGORA2 Klebsiella oxytoca CAV1335, a genome-scale metabolic model of Klebsiella oxytoca CAV1335, version 2.01. It holds 13 reactions and 25 genes.
Reactions are grouped by the subsystem they have in other AGORA2 strains.

- 3-Hydroxyphenylacetate + proton + Nicotinamide adenine dinucleotide - reduced + O2 => (3,4-dihydroxyphenyl)acetate + Water + Nicotinamide adenine dinucleotide in the cytoplasm. 3-Hydroxyphenylacetate,NADH:oxygen oxidoreductase (3-hydroxylating) (EC 1.14.13.3), encoded by Klebsiella_oxytoca_CAV1335__.RAST.CDS.5700 or Klebsiella_oxytoca_CAV1335__.RAST.CDS.2812.
- (3,4-dihydroxyphenyl)acetate + O2 => 5-Carboxymethyl-2-hydroxymuconate semialdehyde + proton in the cytoplasm. 3,4-dihydroxyphenylacetate 2,3-dioxygenase (EC 1.13.11.15), encoded by Klebsiella_oxytoca_CAV1335__.RAST.CDS.2806.
- 5-Carboxymethyl-2-hydroxymuconate semialdehyde + Water + Nicotinamide adenine dinucleotide => 5-Carboxymethyl-2-hydroxymuconate + 2 proton + Nicotinamide adenine dinucleotide - reduced in the cytoplasm. 4 carboxy 2 hydroxymuconate 6 semialdehyde dehydrogenase (EC 1.1.1.312), encoded by Klebsiella_oxytoca_CAV1335__.RAST.CDS.2805.
- 5-Carboxymethyl-2-hydroxymuconate <=> 5-Carboxy-2-oxohept-3-enedioate in the cytoplasm. 5 carboxymethyl 2 hydroxymuconate delta isomerase (EC 5.3.3.10), encoded by Klebsiella_oxytoca_CAV1335__.RAST.CDS.2807.
- 5-Carboxy-2-oxohept-3-enedioate + proton => 2-Hydroxyhepta-2-4-dienedioate + Carbon dioxide in the cytoplasm. 5 carboxy 2 oxohept 3 enedioate decarboxylation (EC 4.1.1.68), encoded by Klebsiella_oxytoca_CAV1335__.RAST.CDS.2803 or Klebsiella_oxytoca_CAV1335__.RAST.CDS.2804.
- 2-Hydroxyhepta-2-4-dienedioate <=> 2-Oxohept-3-ene-1,7-dioate in the cytoplasm. 2-hydroxyhepta-2,4-diene-1,7-dioate isomerase (EC 4.1.1.68), encoded by Klebsiella_oxytoca_CAV1335__.RAST.CDS.2803 or Klebsiella_oxytoca_CAV1335__.RAST.CDS.2804.
- 2-Oxohept-3-ene-1,7-dioate + Water => 2,4-Dihydroxyhept-2-enedioate in the cytoplasm. 2-oxo-hept-3-ene-1,7-dioate hydratase (EC 4.2.1.-), encoded by Klebsiella_oxytoca_CAV1335__.RAST.CDS.2808.
- 4-hydroxyphenylacetate + proton + Nicotinamide adenine dinucleotide - reduced + O2 => (3,4-dihydroxyphenyl)acetate + Water + Nicotinamide adenine dinucleotide in the cytoplasm. 4-hydroxyphenylacetate,nadh[c]:oxygen oxidoreductase (3-hydroxylating) (EC 1.14.13.3), encoded by Klebsiella_oxytoca_CAV1335__.RAST.CDS.5700 or Klebsiella_oxytoca_CAV1335__.RAST.CDS.2812.
- Nicotinamide adenine dinucleotide + Prephenate => 3-(4-hydroxyphenyl)pyruvate + Carbon dioxide + Nicotinamide adenine dinucleotide - reduced in the cytoplasm. prephenate dehydrogenase (EC 1.3.1.12), encoded by Klebsiella_oxytoca_CAV1335__.RAST.CDS.4997.
- 3-(4-hydroxyphenyl)pyruvate + O2 => Carbon dioxide + homogentisate in the cytoplasm. 4-Hydroxyphenylpyruvate:Oxygen Oxidoreductase (EC 1.13.11.27), encoded by Klebsiella_oxytoca_CAV1335__.RAST.CDS.92 or Klebsiella_oxytoca_CAV1335__.RAST.CDS.93 or Klebsiella_oxytoca_CAV1335__.RAST.CDS.2633.
- 2-Oxoglutarate + L-tyrosine <=> 3-(4-hydroxyphenyl)pyruvate + L-glutamate in the cytoplasm. Tyrosine Transaminase (EC 2.6.1.1, 2.6.1.5, 2.6.1.57, 2.6.1.9), encoded by Klebsiella_oxytoca_CAV1335__.RAST.CDS.4344 or Klebsiella_oxytoca_CAV1335__.RAST.CDS.2191 or Klebsiella_oxytoca_CAV1335__.RAST.CDS.1909 or Klebsiella_oxytoca_CAV1335__.RAST.CDS.1908 or Klebsiella_oxytoca_CAV1335__.RAST.CDS.1677 or Klebsiella_oxytoca_CAV1335__.RAST.CDS.4905 or Klebsiella_oxytoca_CAV1335__.RAST.CDS.2173 or Klebsiella_oxytoca_CAV1335__.RAST.CDS.2843 or Klebsiella_oxytoca_CAV1335__.RAST.CDS.1485 or Klebsiella_oxytoca_CAV1335__.RAST.CDS.6186 or Klebsiella_oxytoca_CAV1335__.RAST.CDS.3160 or (Klebsiella_oxytoca_CAV1335__.RAST.CDS.5641 and unknown gene).
- Nicotinamide adenine dinucleotide phosphate + Prephenate => 3-(4-hydroxyphenyl)pyruvate + Carbon dioxide + Nicotinamide adenine dinucleotide phosphate - reduced in the cytoplasm. PrephenateNADP+ oxidoreductase(decarboxylating) (EC 1.3.1.13), encoded by Klebsiella_oxytoca_CAV1335__.RAST.CDS.4997.
- Water + O2 + Tyramine => (4-hydroxyphenyl)acetaldehyde + Hydrogen peroxide + Ammonium in the cytoplasm. Tyramine:Oxygen Oxidoreductase (Deaminating) (Flavin-Containing) (Cytosol) (EC 1.4.3.21, 1.4.3.4, 1.4.9.2, 1.4.99.4), encoded by Klebsiella_oxytoca_CAV1335__.RAST.CDS.866.